One subsystem of AGORA2 Pantoea agglomerans P10c, a genome-scale metabolic model of Pantoea agglomerans P10c, version 2.01: 9 reactions and 9 genes.
Reactions are grouped by the subsystem they have in other AGORA2 strains.

- D-Glutamate ⇌ L-glutamate in the cytoplasm. glutamate racemase (EC 5.1.1.3), encoded by Pantoea_agglomerans_P10c__.RAST.CDS.3299 or Pantoea_agglomerans_P10c__.RAST.CDS.1274.
- ATP + L-glutamate + Ammonium → ADP + L-glutamine + proton + hydrogenphosphate in the cytoplasm. Glutamine Synthetase (EC 6.3.1.2), encoded by Pantoea_agglomerans_P10c__.RAST.CDS.1385.
- L-glutamine + Water → L-glutamate + Ammonium in the cytoplasm. glutaminase (EC 1.4.1.13, 1.4.7.1, 3.5.1.2, 3.5.1.38, 4.3.3.6, 6.3.4.2, 6.3.5.2, 6.3.5.4, 6.3.5.5), encoded by Pantoea_agglomerans_P10c__.RAST.CDS.380.
- L-glutamate + Water + Nicotinamide adenine dinucleotide → 2-Oxoglutarate + proton + Nicotinamide adenine dinucleotide - reduced + Ammonium in the cytoplasm. glutamate dehydrogenase (NAD) (EC 1.4.1.4), encoded by Pantoea_agglomerans_P10c__.RAST.CDS.529.
- 4-Aminobutanoate + 2-Oxoglutarate → L-glutamate + Succinic semialdehyde in the cytoplasm. 4-aminobutyrate transaminase (EC 2.6.1.19), encoded by Pantoea_agglomerans_P10c__.RAST.CDS.661 or Pantoea_agglomerans_P10c__.RAST.CDS.3808.
- L-glutamate + Water + Nicotinamide adenine dinucleotide phosphate ⇌ 2-Oxoglutarate + proton + Nicotinamide adenine dinucleotide phosphate - reduced + Ammonium in the cytoplasm. glutamate dehydrogenase (NADP) (EC 1.4.1.4), encoded by Pantoea_agglomerans_P10c__.RAST.CDS.529.
- 2 L-glutamate + Nicotinamide adenine dinucleotide phosphate ⇌ 2-Oxoglutarate + L-glutamine + proton + Nicotinamide adenine dinucleotide phosphate - reduced in the cytoplasm. L-Glutamate:NADP+ oxidoreductase (transaminating) (EC 1.4.1.13), encoded by Pantoea_agglomerans_P10c__.RAST.CDS.1786 and unknown gene.
- 1-Pyrroline-5-carboxylate + 2 Water + Nicotinamide adenine dinucleotide → L-glutamate + proton + Nicotinamide adenine dinucleotide - reduced in the cytoplasm. 1-pyrroline-5-carboxylate dehydrogenase (EC 1.5.1.12), encoded by Pantoea_agglomerans_P10c__.RAST.CDS.3682.
- L-Glutamate 5-semialdehyde + Water + Nicotinamide adenine dinucleotide → L-glutamate + 2 proton + Nicotinamide adenine dinucleotide - reduced in the cytoplasm. 1-pyrroline-5-carboxylate dehydrogenase (EC 1.5.1.12), encoded by Pantoea_agglomerans_P10c__.RAST.CDS.3682.

Genes: Pantoea_agglomerans_P10c__.RAST.CDS.661, Pantoea_agglomerans_P10c__.RAST.CDS.3808, Pantoea_agglomerans_P10c__.RAST.CDS.1385, Pantoea_agglomerans_P10c__.RAST.CDS.529, Pantoea_agglomerans_P10c__.RAST.CDS.380, Pantoea_agglomerans_P10c__.RAST.CDS.1786, Pantoea_agglomerans_P10c__.RAST.CDS.3299, Pantoea_agglomerans_P10c__.RAST.CDS.1274, Pantoea_agglomerans_P10c__.RAST.CDS.3682

Subsystem: Glutamate metabolism